Organism: Phaeocystidibacter luteus. Proteins placed by automatic annotation (unreviewed entries).

Member: tRNA (guanine(46)-N(7))-methyltransferase (EC 2.1.1.33). Genes: trmB (F8C67_04760, A0A6N6RJ48)
  guanosine(46) in tRNA + S-adenosyl-L-methionine = N(7)-methylguanosine(46) in tRNA + S-adenosyl-L-homocysteine [RHEA:42708]

Pathway: N(7)-methylguanine-tRNA biosynthesis (trna modification) in Phaeocystidibacter luteus.
